L-proline degradation into L-glutamate in Acinetobacter guerrae

Class: Amino-acid degradation. Proteins placed by automatic annotation (unreviewed entries).

Sub-pathway: L-glutamate from L-proline
Step 2 of 2: L-glutamate gamma-semialdehyde dehydrogenase (EC 1.2.1.88); proline dehydrogenase (EC 1.5.5.2). Genes: D7V21_03570 (A0A3A8F2N0)
  L-glutamate 5-semialdehyde + NAD(+) + H2O = L-glutamate + NADH + 2 H(+) [RHEA:30235]
  L-proline + a quinone = (S)-1-pyrroline-5-carboxylate + a quinol + H(+) [RHEA:23784]
